# Chromatin organisation > organelle machinery > plastid nucleoid-associated activities

Organism: Cenchrus purpureus
Source: MapMan bin assignment (PLAZA 5.0)

Chromatin organisation > organelle machinery > plastid nucleoid-associated activities > DNA-binding factor (PEND) (2):
GWHGAORA035250, GWHGAORA014001

Chromatin organisation > organelle machinery > plastid nucleoid-associated activities > regulatory protein (TCP34) (1):
GWHGAORA008786

Identifier: 12.6.2
Parent bin: Chromatin organisation > organelle machinery
Child terms with annotated genes: Chromatin organisation > organelle machinery > plastid nucleoid-associated activities > DNA-binding factor (PEND) (2); Chromatin organisation > organelle machinery > plastid nucleoid-associated activities > regulatory protein (TCP34) (1)
